One subsystem of 10181 (GEMsforTrophicLevels), a genome-scale metabolic model of Heterocephalus glaber: 12 reactions.

reaction | equation | compartment | EC | gene rule | PMID
Binding of Betaglucans with Glycocholate | glycocholate + Beta-Glucans => Beta Glucan-Glycocholate Complex | extracellular | - | - | 17251929
Binding of Betaglucans with Taurocholate | taurocholate + Beta-Glucans => Beta Glucan-Taurocholic Acid Complex | extracellular | - | - | 17251929
Binding of Betaglucans with Taurodeoxycholate | Beta-Glucans + taurodeoxycholate => Beta Glucan-Taurodeoxycholic Acid Complex | extracellular | - | - | 17251929
Binding of Guar Gums with Deoxyxholic Acid | 3alpha,12alpha-dihydroxy-5beta-cholanate + Gums => Guar Gum-Deoxyxholic Acid Complex | extracellular | - | - | 21611850, 7825524
Binding of Guar Gums with Glycocholate | glycocholate + Gums => Guar Gum-Glycocholate Complex | extracellular | - | - | 21611850, 7825524
Binding of Guar Gums with Taurocholate | taurocholate + Gums => Guar Gum-Taurocholic Acid Complex | extracellular | - | - | 21611850, 7825524
Binding of Pectins with Deoxycholic Acid | H+ + 3alpha,12alpha-dihydroxy-5beta-cholanate + Pectin => Pectin-Deoxycholic Acid Complex | extracellular | - | - | 16925468, 12537466, 9808647
Binding of Pectins with Glycocholate | glycocholate + H+ + Pectin => Pectin-Glycocholate Complex | extracellular | - | - | 16925468, 12537466, 9808647
Binding of Pectins with Taurocholate | H+ + taurocholate + Pectin => Pectin-Taurocholic Acid Complex | extracellular | - | - | 16925468, 12537466, 9808647
Binding of Psyllium with Glycocholate | glycocholate + Psyllium => Psillium-Glycocholic Acid Complex | extracellular | - | - | -
Binding of Psyllium with Taurocholate | taurocholate + Psyllium => Psyllium-Taurocholic Acid Complex | extracellular | - | - | -
Binding of Psyllium with Taurodeoxycholate | taurodeoxycholate + Psyllium => Psyllium-Taurodeoxycholic Acid Complex | extracellular | - | - | -

Subsystem: Dietary fiber binding